Thyroid hormone biosynthesis in Larus smithsonianus

Class: Hormone biosynthesis. Proteins placed by automatic annotation (unreviewed entries).

Member: NAD(P)H oxidase (H2O2-forming) (EC 1.6.3.1). Genes: Duox2 (LARSMI_R09531, A0A852GS78)
  NADPH + O2 + H(+) = H2O2 + NADP(+) [RHEA:11260]
  NADH + O2 + H(+) = H2O2 + NAD(+) [RHEA:11264]
